Organism: Phytophthora nicotianae P1569. Proteins placed by automatic annotation (unreviewed entries).

Sub-pathway: (S)-3-hydroxy-3-methylglutaryl-CoA from 3-isovaleryl-CoA
Step 2 of 3: methylcrotonoyl-CoA carboxylase (EC 6.4.1.4). Genes: F443_03623 (V9FSS0)
  3-methylbut-2-enoyl-CoA + hydrogencarbonate + ATP = 3-methyl-(2E)-glutaconyl-CoA + ADP + phosphate + H(+) [RHEA:13589]

Pathway: L-leucine degradation (amino-acid degradation) in Phytophthora nicotianae P1569.
